(S)-3-hydroxy-3-methylglutaryl-CoA degradation in Botryotinia calthae

Class: Metabolic intermediate metabolism. Proteins placed by automatic annotation (unreviewed entries).

Sub-pathway: acetoacetate from (S)-3-hydroxy-3-methylglutaryl-CoA
Step 1 of 1: hydroxymethylglutaryl-CoA lyase (EC 4.1.3.4). Genes: BOTCAL_0056g00180 (A0A4Y8DAC3)
  (3S)-3-hydroxy-3-methylglutaryl-CoA = acetoacetate + acetyl-CoA [RHEA:24404]
